Organism: Vibrio astriarenae. Proteins placed by automatic annotation (unreviewed entries).

Sub-pathway: (4-hydroxyphenyl)pyruvate from prephenate (NAD(+) route)
Step 1 of 1: prephenate dehydrogenase (EC 1.3.1.12); chorismate mutase (EC 5.4.99.5). Genes: tyrA (GT360_03025, A0A7Z2YCR2)
  prephenate + NAD(+) = 3-(4-hydroxyphenyl)pyruvate + CO2 + NADH [RHEA:13869]
  chorismate = prephenate [RHEA:13897]

Pathway: L-tyrosine biosynthesis (amino-acid biosynthesis) in Vibrio astriarenae.
